A KEGG organism pathway
Organism: Aerophototrophica crusticola (Prokaryotes > Bacteria > Alphaproteobacteria > Aerophototrophica)
Genes are placed on KEGG's reference pathway by orthology. The organism may not use every step.
Only part of this genome's gene assignments is listed here.

## Reactions
* Shikimate 3-phosphate <=> 5-O-(1-Carboxyvinyl)-3-phosphoshikimate. Phosphoenolpyruvate + Shikimate 3-phosphate <=> Orthophosphate + 5-O-(1-Carboxyvinyl)-3-phosphoshikimate (R03460, EC 2.5.1.19). Catalysed by 3-phosphoshikimate 1-carboxyvinyltransferase: aroA (HHL28_17800).
* 5-O-(1-Carboxyvinyl)-3-phosphoshikimate => Chorismate. 5-O-(1-Carboxyvinyl)-3-phosphoshikimate <=> Chorismate + Orthophosphate (R01714, EC 4.2.3.5). Catalysed by chorismate synthase: aroC (HHL28_09500).
* 1-(2-Carboxyphenylamino)-1-deoxy-D-ribulose 5-phosphate <=> Indoleglycerol phosphate. 1-(2-Carboxyphenylamino)-1-deoxy-D-ribulose 5-phosphate <=> Indoleglycerol phosphate + CO2 + H2O (R03508, EC 4.1.1.48). Catalysed by indole-3-glycerol phosphate synthase: trpC (HHL28_06525).

Name of this pathway: Phenylalanine, tyrosine and tryptophan biosynthesis - Aerophototrophica crusticola
KEGG pathway acru00400
Class: Metabolism > Amino acid metabolism

## Modules complete in this genome
* Tryptophan biosynthesis, chorismate => tryptophan (M00023)
